Organism: Cajanus cajan
Source: PlantRegMap
Method: promoter scan with the factor's binding motif, no further support

Genes with the motif in their promoter (680):
C.cajan_35243 C.cajan_47462 C.cajan_10679 C.cajan_46547 C.cajan_37990 C.cajan_47469 C.cajan_27638 C.cajan_23753 C.cajan_43498 C.cajan_21749 C.cajan_23478 C.cajan_10584 C.cajan_31791 C.cajan_37787 C.cajan_15923 C.cajan_25205 C.cajan_03939 C.cajan_46579 C.cajan_37712 C.cajan_04107 C.cajan_27280 C.cajan_39080 C.cajan_29121 C.cajan_04590 C.cajan_19119
C.cajan_35023 C.cajan_27889 C.cajan_25970 C.cajan_35094 C.cajan_34016 C.cajan_06767 C.cajan_25305 C.cajan_22182 C.cajan_31978 C.cajan_35698 C.cajan_20168 C.cajan_04127 C.cajan_13144 C.cajan_45381 C.cajan_04118 C.cajan_06840 C.cajan_15152 C.cajan_16928 C.cajan_30366 C.cajan_01986 C.cajan_31782 C.cajan_22545 C.cajan_43153 C.cajan_28778 C.cajan_41421
C.cajan_26279 C.cajan_34336 C.cajan_01765 C.cajan_00606 C.cajan_39411 C.cajan_26713 C.cajan_27111 C.cajan_26728 C.cajan_03809 C.cajan_20903 C.cajan_44793 C.cajan_19968 C.cajan_43998 C.cajan_09217 C.cajan_19584 C.cajan_31274 C.cajan_17535 C.cajan_33702 C.cajan_44000 C.cajan_10939 C.cajan_40265 C.cajan_29243 C.cajan_11514 C.cajan_39687 C.cajan_24829
C.cajan_18411 C.cajan_11806 C.cajan_42089 C.cajan_16360 C.cajan_16505 C.cajan_25891 C.cajan_47972 C.cajan_45768 C.cajan_25845 C.cajan_25824 C.cajan_00970 C.cajan_17386 C.cajan_10804 C.cajan_12386 C.cajan_45517 C.cajan_30257 C.cajan_07007 C.cajan_42164 C.cajan_46679 C.cajan_10947 C.cajan_39083 C.cajan_35607 C.cajan_24510 C.cajan_05121 C.cajan_36665
C.cajan_19666 C.cajan_19644 C.cajan_45871 C.cajan_00615 C.cajan_47476 C.cajan_40498 C.cajan_05640 C.cajan_27056 C.cajan_05982 C.cajan_13829 C.cajan_16923 C.cajan_08549 C.cajan_23281 C.cajan_30489 C.cajan_04054 C.cajan_31284 C.cajan_43415 C.cajan_13791 C.cajan_08163 C.cajan_14055 C.cajan_25791 C.cajan_38517 C.cajan_16740 C.cajan_20727 C.cajan_43530
C.cajan_30741 C.cajan_17823 C.cajan_38279 C.cajan_35310 C.cajan_09388 C.cajan_38658 C.cajan_23363 C.cajan_39878 C.cajan_00291 C.cajan_42594 C.cajan_43496 C.cajan_42765 C.cajan_00693 C.cajan_07370 C.cajan_16706 C.cajan_07299 C.cajan_26781 C.cajan_09925 C.cajan_19625 C.cajan_34862 C.cajan_29833 C.cajan_28397 C.cajan_12190 C.cajan_37168 C.cajan_21336
C.cajan_30848 C.cajan_10877 C.cajan_34428 C.cajan_06266 C.cajan_27281 C.cajan_41157 C.cajan_21678 C.cajan_10902 C.cajan_39827 C.cajan_14214 C.cajan_15002 C.cajan_01379 C.cajan_20647 C.cajan_36690 C.cajan_04618 C.cajan_02177 C.cajan_09599 C.cajan_24147 C.cajan_44044 C.cajan_25473 C.cajan_21308 C.cajan_43810 C.cajan_24808 C.cajan_14434 C.cajan_18576
C.cajan_40618 C.cajan_21149 C.cajan_09150 C.cajan_24190 C.cajan_20386 C.cajan_25021 C.cajan_19981 C.cajan_11704 C.cajan_35343 C.cajan_12501 C.cajan_43591 C.cajan_39087 C.cajan_23028 C.cajan_23782 C.cajan_14690 C.cajan_10762 C.cajan_00417 C.cajan_20034 C.cajan_18425 C.cajan_03336 C.cajan_42153 C.cajan_18871 C.cajan_06625 C.cajan_22872 C.cajan_12752
C.cajan_42443 C.cajan_43272 C.cajan_07500 C.cajan_33506 C.cajan_42593 C.cajan_08854 C.cajan_22713 C.cajan_05458 C.cajan_14079 C.cajan_45699 C.cajan_01684 C.cajan_13529 C.cajan_21330 C.cajan_33950 C.cajan_22216 C.cajan_28031 C.cajan_28950 C.cajan_09098 C.cajan_16460 C.cajan_29769 C.cajan_09145 C.cajan_09958 C.cajan_13129 C.cajan_25782 C.cajan_13850
C.cajan_06066 C.cajan_02975 C.cajan_34026 C.cajan_08643 C.cajan_28382 C.cajan_32890 C.cajan_44632 C.cajan_38274 C.cajan_27063 C.cajan_36909 C.cajan_04395 C.cajan_14860 C.cajan_33387 C.cajan_26408 C.cajan_46933 C.cajan_10697 C.cajan_13596 C.cajan_28328 C.cajan_43182 C.cajan_00760 C.cajan_15659 C.cajan_19357 C.cajan_01321 C.cajan_38321 C.cajan_04465
C.cajan_14420 C.cajan_02964 C.cajan_13020 C.cajan_46691 C.cajan_27103 C.cajan_27514 C.cajan_37747 C.cajan_48159 C.cajan_45412 C.cajan_17657 C.cajan_27571 C.cajan_44556 C.cajan_44737 C.cajan_37807 C.cajan_15603 C.cajan_34308 C.cajan_36999 C.cajan_27337 C.cajan_24801 C.cajan_39115 C.cajan_23942 C.cajan_02647 C.cajan_18698 C.cajan_48604 C.cajan_47650
C.cajan_02944 C.cajan_19281 C.cajan_25091 C.cajan_01554 C.cajan_45789 C.cajan_47370 C.cajan_48308 C.cajan_40084 C.cajan_04119 C.cajan_07389 C.cajan_37606 C.cajan_09092 C.cajan_10926 C.cajan_10104 C.cajan_36944 C.cajan_15908 C.cajan_28330 C.cajan_04144 C.cajan_02797 C.cajan_25299 C.cajan_44713 C.cajan_14357 C.cajan_36656 C.cajan_03659 C.cajan_07444
C.cajan_28400 C.cajan_01871 C.cajan_43526 C.cajan_04909 C.cajan_33131 C.cajan_01480 C.cajan_31245 C.cajan_15458 C.cajan_43904 C.cajan_33218 C.cajan_11597 C.cajan_42689 C.cajan_00852 C.cajan_23173 C.cajan_11532 C.cajan_28624 C.cajan_31936 C.cajan_12822 C.cajan_31788 C.cajan_06022 C.cajan_34514 C.cajan_04197 C.cajan_34718 C.cajan_18914 C.cajan_05852
C.cajan_10727 C.cajan_12330 C.cajan_13523 C.cajan_02233 C.cajan_21851 C.cajan_03364 C.cajan_19245 C.cajan_23108 C.cajan_39893 C.cajan_37059 C.cajan_04170 C.cajan_46555 C.cajan_34506 C.cajan_27203 C.cajan_48161 C.cajan_25750 C.cajan_24995 C.cajan_32400 C.cajan_30252 C.cajan_09754 C.cajan_24004 C.cajan_21296 C.cajan_26178 C.cajan_02820 C.cajan_40614
C.cajan_18025 C.cajan_02794 C.cajan_14086 C.cajan_34220 C.cajan_39399 C.cajan_34146 C.cajan_00245 C.cajan_48500 C.cajan_28424 C.cajan_01433 C.cajan_20130 C.cajan_35972 C.cajan_18151 C.cajan_18220 C.cajan_22357 C.cajan_25827 C.cajan_46202 C.cajan_24901 C.cajan_06179 C.cajan_17324 C.cajan_26700 C.cajan_36838 C.cajan_44444 C.cajan_38960 C.cajan_24598
C.cajan_00147 C.cajan_20228 C.cajan_30717 C.cajan_29998 C.cajan_26118 C.cajan_16307 C.cajan_01015 C.cajan_09242 C.cajan_11922 C.cajan_43193 C.cajan_37175 C.cajan_23419 C.cajan_45141 C.cajan_21300 C.cajan_12544 C.cajan_29917 C.cajan_13309 C.cajan_19575 C.cajan_46042 C.cajan_27906 C.cajan_35459 C.cajan_35237 C.cajan_42149 C.cajan_29924 C.cajan_27253
C.cajan_00982 C.cajan_36387 C.cajan_39210 C.cajan_10744 C.cajan_07360 C.cajan_44314 C.cajan_42147 C.cajan_07577 C.cajan_35989 C.cajan_34267 C.cajan_44530 C.cajan_25056 C.cajan_36303 C.cajan_38935 C.cajan_34173 C.cajan_36411 C.cajan_25218 C.cajan_37823 C.cajan_09831 C.cajan_43006 C.cajan_38885 C.cajan_12070 C.cajan_20770 C.cajan_02764 C.cajan_24427
C.cajan_16057 C.cajan_07023 C.cajan_14774 C.cajan_09189 C.cajan_30858 C.cajan_36405 C.cajan_14664 C.cajan_10789 C.cajan_48408 C.cajan_11404 C.cajan_43053 C.cajan_05736 C.cajan_20524 C.cajan_24517 C.cajan_13182 C.cajan_07942 C.cajan_40359 C.cajan_41441 C.cajan_11050 C.cajan_41578 C.cajan_31093 C.cajan_00669 C.cajan_31453 C.cajan_43888 C.cajan_40529
C.cajan_38016 C.cajan_24540 C.cajan_37324 C.cajan_46225 C.cajan_33931 C.cajan_31783 C.cajan_16966 C.cajan_25843 C.cajan_43190 C.cajan_03177 C.cajan_27920 C.cajan_25461 C.cajan_16969 C.cajan_16111 C.cajan_13824 C.cajan_14544 C.cajan_27942 C.cajan_32652 C.cajan_02635 C.cajan_31563 C.cajan_35246 C.cajan_25389 C.cajan_31174 C.cajan_13561 C.cajan_40893
C.cajan_21292 C.cajan_22601 C.cajan_38874 C.cajan_32415 C.cajan_31437 C.cajan_03462 C.cajan_25846 C.cajan_28244 C.cajan_47616 C.cajan_24068 C.cajan_02493 C.cajan_01327 C.cajan_38866 C.cajan_38108 C.cajan_31432 C.cajan_26575 C.cajan_18976 C.cajan_09080 C.cajan_27451 C.cajan_27185 C.cajan_36299 C.cajan_01384 C.cajan_48216 C.cajan_07451 C.cajan_27248
C.cajan_42940 C.cajan_11513 C.cajan_15142 C.cajan_29543 C.cajan_45585 C.cajan_08860 C.cajan_16610 C.cajan_34335 C.cajan_32906 C.cajan_36565 C.cajan_32546 C.cajan_09574 C.cajan_08919 C.cajan_31588 C.cajan_21089 C.cajan_34822 C.cajan_08389 C.cajan_42321 C.cajan_46038 C.cajan_25971 C.cajan_44426 C.cajan_02310 C.cajan_12568 C.cajan_12707 C.cajan_21570
C.cajan_23317 C.cajan_29058 C.cajan_15626 C.cajan_26463 C.cajan_03106 C.cajan_21792 C.cajan_15591 C.cajan_42590 C.cajan_26923 C.cajan_39868 C.cajan_39535 C.cajan_33625 C.cajan_24191 C.cajan_37471 C.cajan_04532 C.cajan_29180 C.cajan_24580 C.cajan_39834 C.cajan_19340 C.cajan_10538 C.cajan_46804 C.cajan_18472 C.cajan_36861 C.cajan_29550 C.cajan_27737
C.cajan_18128 C.cajan_42314 C.cajan_21000 C.cajan_16352 C.cajan_24342 C.cajan_11225 C.cajan_47779 C.cajan_19078 C.cajan_45237 C.cajan_14418 C.cajan_08580 C.cajan_48555 C.cajan_14525 C.cajan_10209 C.cajan_19369 C.cajan_16446 C.cajan_19422 C.cajan_11575 C.cajan_15980 C.cajan_19573 C.cajan_15676 C.cajan_04641 C.cajan_32189 C.cajan_12053 C.cajan_13799
C.cajan_20736 C.cajan_39116 C.cajan_28338 C.cajan_34029 C.cajan_22558 C.cajan_24817 C.cajan_29039 C.cajan_42096 C.cajan_15843 C.cajan_10639 C.cajan_12160 C.cajan_44093 C.cajan_42248 C.cajan_28350 C.cajan_26819 C.cajan_11110 C.cajan_14378 C.cajan_33952 C.cajan_05207 C.cajan_19470 C.cajan_20144 C.cajan_48567 C.cajan_09842 C.cajan_24376 C.cajan_33138
C.cajan_12808 C.cajan_34635 C.cajan_21397 C.cajan_46457 C.cajan_29471 C.cajan_44524 C.cajan_05691 C.cajan_02859 C.cajan_31192 C.cajan_10962 C.cajan_42616 C.cajan_39719 C.cajan_47615 C.cajan_13283 C.cajan_21337 C.cajan_07494 C.cajan_07864 C.cajan_36778 C.cajan_18405 C.cajan_34801 C.cajan_23869 C.cajan_22225 C.cajan_31698 C.cajan_47845 C.cajan_24549
C.cajan_00546 C.cajan_32656 C.cajan_18468 C.cajan_42990 C.cajan_24753 C.cajan_17333 C.cajan_48094 C.cajan_23092 C.cajan_19081 C.cajan_41326 C.cajan_13075 C.cajan_45099 C.cajan_28755 C.cajan_34875 C.cajan_30203 C.cajan_37236 C.cajan_20194 C.cajan_31874 C.cajan_42144 C.cajan_45850 C.cajan_00028 C.cajan_17542 C.cajan_39608 C.cajan_03758 C.cajan_42458
C.cajan_37415 C.cajan_31796 C.cajan_10737 C.cajan_16159 C.cajan_40306 C.cajan_32682 C.cajan_07652 C.cajan_47072 C.cajan_07309 C.cajan_20335 C.cajan_31485 C.cajan_31454 C.cajan_35858 C.cajan_02812 C.cajan_48242 C.cajan_34307 C.cajan_45247 C.cajan_16828 C.cajan_23972 C.cajan_12511 C.cajan_31161 C.cajan_27036 C.cajan_32306 C.cajan_05633 C.cajan_09840
C.cajan_15082 C.cajan_13579 C.cajan_21283 C.cajan_12578 C.cajan_03830

Regulon: C.cajan_08170 targets
